GMP biosynthesis in Westerdykella ornata

Class: Purine metabolism. Proteins placed by automatic annotation (unreviewed entries).

Sub-pathway: GMP from XMP (L-Gln route)
Step 1 of 1: GMP synthase (glutamine-hydrolyzing) (EC 6.3.5.2). Genes: EI97DRAFT_456462 (A0A6A6JT85)
  XMP + L-glutamine + ATP + H2O = GMP + L-glutamate + AMP + diphosphate + 2 H(+) [RHEA:11680]
